PpGpp biosynthesis in Lactobacillus porci

Class: Purine metabolism. Proteins placed by automatic annotation (unreviewed entries).

Sub-pathway: ppGpp from GTP
Step 1 of 2: GTP diphosphokinase (EC 2.7.6.5). Genes: FYJ62_06065 (A0A6A8MEJ8)
  GTP + ATP = guanosine 3'-diphosphate 5'-triphosphate + AMP [RHEA:22088]

Not placed at a step:
Other members. Genes: FYJ62_06150 (A0A6A8MEK3), FYJ62_09335 (A0A6A8MG36)
